D-ribose degradation in Exiguobacterium artemiae 255-15

Class: Carbohydrate metabolism. Proteins placed by automatic annotation (unreviewed entries).

Sub-pathway: D-ribose 5-phosphate from beta-D-ribopyranose
Step 2 of 2: ribokinase (EC 2.7.1.15). Genes: rbsK (Exig_2387, B1YL35)
  D-ribose + ATP = D-ribose 5-phosphate + ADP + H(+) [RHEA:13697]
